Glycine, serine and threonine metabolism in Anolis carolinensis
Subsystem of Path2Models BMID000000141339, a genome-scale metabolic model of Anolis carolinensis. It holds 35 reactions and 36 genes.
The model assigns no subsystems; reactions are grouped by the KEGG pathway of their KEGG reaction, so a group may be only a fragment of its pathway. Arrows are two-way because the pipeline did not curate directions.

- H(+) + S-adenosyl-L-homocysteine + creatine zwitterion <-> S-adenosyl-L-methionine + guanidinoacetic acid zwitterion in the intracellular. S-Adenosyl-L-methionine:guanidinoacetate N-methyltransferase (EC 2.1.1.2), encoded by gamt.
- H(+) + S-adenosyl-L-homocysteine + sarcosine <-> S-adenosyl-L-methionine + glycine in the intracellular. S-Adenosyl-L-methionine:glycine N-methyltransferase (EC 2.1.1.156, 2.1.1.162, 2.1.1.20), encoded by gnmt.
- L-serine + glyoxylate <-> glycine + 3-hydroxypyruvate in the intracellular. L-Serine:glyoxylate aminotransferase (EC 2.6.1.45), encoded by agxt.
- L-ornithinium(1+) + guanidinoacetic acid zwitterion <-> glycine + L-argininium(1+) in the intracellular. L-Arginine:glycine amidinotransferase (EC 2.1.4.1), encoded by gatm.
- H2O + Electron-transferring flavoprotein + sarcosine <-> a reduced electron-transfer flavoprotein + glycine + formaldehyde in the intracellular. sarcosine:electron-transfer flavoprotein oxidoreductase (demethylating) (EC 1.5.8.3), encoded by sardh.
- H2O + Electron-transferring flavoprotein + N,N-dimethylglycine zwitterion <-> a reduced electron-transfer flavoprotein + sarcosine + formaldehyde in the intracellular. N,N-dimethylglycine:electron-transfer flavoprotein oxidoreductase (demethylating) (EC 1.5.8.4), encoded by dmgdh.
- H2O + sarcosine + dioxygen <-> hydrogen peroxide + glycine + formaldehyde in the intracellular. sarcosine:oxygen oxidoreductase (demethylating) (EC 1.5.3.1), encoded by sardh.
- (6R)-5,10-methylenetetrahydrofolate + H2O + glycine <-> L-serine + (6S)-5,6,7,8-tetrahydrofolate in the intracellular. 5,10-Methylenetetrahydrofolate:glycine hydroxymethyltransferase (EC 2.1.2.1), encoded by shmt1 or shmt2 or amt.
- pyruvate + L-serine <-> L-alanine zwitterion + 3-hydroxypyruvate in the intracellular. L-Serine:pyruvate aminotransferase (EC 2.6.1.51), encoded by agxt.
- H(+) + NADH(2-) + 3-hydroxypyruvate <-> D-glycerate + NAD(+) in the intracellular. D-Glycerate:NAD+ 2-oxidoreductase (EC 1.1.1.26, 1.1.1.29, 1.1.1.79, 1.1.1.81), encoded by grhpr.
- H(+) + 3-phospho-D-glycerate + ADP <-> D-glycerate + ATP in the intracellular. ATP:(R)-glycerate 3-phosphotransferase (EC 2.7.1.31), encoded by glyctk.
- H(+) + 3-hydroxypyruvate + NADPH <-> D-glycerate + NADP(+) in the intracellular. D-Glycerate:NADP+ 2-oxidoreductase (EC 1.1.1.79, 1.1.1.81, 1.1.1.92), encoded by grhpr.
- H2O + betaine aldehyde + NADP(+) <-> 2 H(+) + betaine + NADPH in the intracellular. p-Cumic alcohol:NADP+ oxidoreductase (EC 1.2.1.8), encoded by aldh7a1.
- H2O + betaine aldehyde + NAD(+) <-> 2 H(+) + NADH(2-) + betaine in the intracellular. p-cumic alcohol:NAD+ oxidoreductase (EC 1.2.1.3, 1.2.1.8), encoded by aldh7a1.
- homocysteine zwitterion + betaine <-> N,N-dimethylglycine zwitterion + L-methionine zwitterion in the intracellular. Trimethylaminoacetate:L-homosysteine S-methyltransferase (EC 2.1.1.5), encoded by LOC100558455 or mtr.
- H(+) + NADH(2-) + 3-phospho-hydroxypyruvate <-> 3-phospho-D-glycerate + NAD(+) in the intracellular. 3-Phospho-D-glycerate:NAD+ 2-oxidoreductase (EC 1.1.1.95), encoded by phgdh.
- 3-phospho-D-glycerate <-> 2-phospho-D-glycerate in the intracellular. 2-Phospho-D-glycerate 2,3-phosphomutase (EC 5.4.2.1, 5.4.2.4), encoded by pgam1 or bpgm or pgam2.
- 2 H(+) + NADH(2-) + L-2-amino-3-oxobutanoate <-> L-threonine zwitterion + NAD(+) in the intracellular. L-threonine:NAD+ oxidoreductase (EC 1.1.1.103), encoded by LOC100559095.
- H(+) + NADH(2-) + lipoylprotein <-> dihydrolipoylprotein + NAD(+) in the intracellular. dihydrolipoylprotein:NAD+ oxidoreductase (EC 1.8.1.4), encoded by dld.
- NH4(+) + dihydrolipoylprotein + (6R)-5,10-methylenetetrahydrofolate <-> (6S)-5,6,7,8-tetrahydrofolate + S(8)-aminomethyldihydrolipoylprotein in the intracellular. S-aminomethyldihydrolipoylprotein:(6S)-tetrahydrofolate aminomethyltransferase (ammonia-forming) (EC 2.1.2.10), encoded by amt or shmt1 or shmt2.
- CO(2) + S(8)-aminomethyldihydrolipoylprotein <-> glycine + lipoylprotein in the intracellular. glycine:lipoylprotein oxidoreductase (decarboxylating and acceptor-aminomethylating) (EC 1.4.4.2), encoded by gldc.
- H2O + glycine + dioxygen <-> NH4(+) + hydrogen peroxide + glyoxylate in the intracellular. glycine:oxygen oxidoreductase (deaminating) (EC 1.4.3.19, 1.4.3.3), encoded by LOC100557335 or agxt or agxt2.
- 2-oxoglutarate + glycine <-> glyoxylate + L-glutamate in the intracellular. Glycine:2-oxoglutarate aminotransferase (EC 2.6.1.4, 2.6.1.44), encoded by agxt or agxt2 or LOC100557335.
- 2-oxoglutarate + O-phospho-L-serine <-> 3-phospho-hydroxypyruvate + L-glutamate in the intracellular. 3-Phosphoserine:2-oxoglutarate aminotransferase (EC 2.6.1.52), encoded by psat1.
- H2O + 2 ferricytochrome c + glycine <-> 2 H(+) + NH4(+) + 2 ferrocytochrome c + glyoxylate in the intracellular. Glycine:ferricytochrome-c oxidoreductase (deaminating) (EC 1.4.2.1), encoded by LOC100557335 or agxt or agxt2.
- H2O + L-cystathionine dizwitterion <-> NH4(+) + 2-oxobutanoate + L-cysteine zwitterion in the intracellular. L-cystathionine cysteine-lyase (deaminating; 2-oxobutanoate-forming) (EC 4.4.1.1), encoded by cth.
- H2O + L-cysteine zwitterion <-> H(+) + L-serine + hydrogen sulfide in the intracellular. L-serine hydro-lyase (adding hydrogen sulfide, L-cysteine-forming) (EC 4.2.1.22, 4.4.1.1), encoded by LOC100566358 or LOC100566739.
- H2O + L-cystathionine dizwitterion <-> homocysteine zwitterion + L-serine in the intracellular. L-serine hydro-lyase (adding homocysteine; L-cystathionine-forming) (EC 4.2.1.22), encoded by LOC100566358 or LOC100566739.
- NH4(+) + pyruvate <-> L-serine in the intracellular. L-serine ammonia-lyase (EC 4.2.1.13, 4.3.1.15, 4.3.1.17, 4.3.1.19), encoded by sds.
- NH4(+) + hydrogen peroxide + methylglyoxal <-> ammonioacetone + H2O + dioxygen in the intracellular. aminoacetone:oxygen oxidoreductase(deaminating) (EC 1.4.3.21, 1.4.3.4), encoded by maoa or LOC100564380 or plch1 or LOC100552532.
- H(+) + CoA + L-2-amino-3-oxobutanoate <-> acetyl-CoA(4-) + glycine in the intracellular. Acetyl-CoA:glycine C-acetyltransferase (EC 2.3.1.29, 2.3.1.37), encoded by gcat.
- H(+) + glycine + succinyl-CoA(5-) <-> CoA + CO(2) + 5-aminolevulinate in the intracellular. succinyl-CoA:glycine C-succinyltransferase (decarboxylating) (EC 2.3.1.37), encoded by alas2 or alas1.
- H(+) + NADH(2-) + betaine aldehyde <-> NAD(+) + choline in the intracellular. R08557 (EC 1.1.1.-, 1.1.1.1, 1.1.99.1), encoded by chdh.
- choline + an oxidized electron acceptor <-> AH2 + betaine aldehyde in the intracellular. choline:acceptor 1-oxidoreductase (EC 1.1.99.1), encoded by chdh.
- H(+) + betaine aldehyde + NADPH <-> NADP(+) + choline in the intracellular. R08558 (EC 1.1.1.-, 1.1.1.1), encoded by chdh.

Genes: pgam1, bpgm, pgam2, chdh, aldh7a1, glyctk, LOC100558455, mtr, agxt, gamt, phgdh, dmgdh, LOC100566358, LOC100566739, cth, gatm, psat1, sardh, shmt1, shmt2, amt, LOC100557335, agxt2, LOC100559095, gcat, sds, gldc, alas2, alas1, maoa, LOC100564380, plch1, LOC100552532, grhpr, dld, gnmt